Pathway: Methane metabolism - Atlantibacter subterraneus
KEGG pathway asub00680
Organism: Atlantibacter subterraneus (Prokaryotes > Bacteria > Enterobacteria > Atlantibacter)
Genes are placed on KEGG's reference pathway by orthology. The organism may not use every step.
Class: Metabolism > Energy metabolism

Methane is metabolized principally by methanotrophs and methanogens in the global carbon cycle. Methanotrophs consume methane as the only source of carbon, while methanogens produce methane as a metabolic byproduct. Methylotrophs, which are microorganisms that can obtain energy for growth by oxidizing one-carbon compounds, such as methanol and methane, are situated between methanotrophs and methanogens. Methanogens can obtain energy for growth by converting a limited number of substrates to methane under anaerobic conditions. Three types of methanogenic pathways are known: CO2 to methane, methanol to methane, and acetate to methane. Methanogens use 2-mercaptoethanesulfonate (CoM; coenzyme M) as the terminal methyl carrier in methanogenesis and have four enzymes for CoM biosynthesis. Coenzyme B-Coenzyme M heterodisulfide reductase (Hdr), requiring for the final reaction steps of methanogenic pathway, is divided into two types: cytoplasmic HdrABC in most methanogens and membrane-bound HdrED in Methanosarcina species. In methanotrophs and methyltrophs methane is oxidized to form formaldehyde, which is at the diverging point for further oxidation to CO2 for energy source and assimilation for biosynthesis. There are three pathways that convert formaldehyde to C2 or C3 compounds: serine pathway, ribulose monophosphate pathway, and xylulose monophosphate pathway. The first two pathways are found in prokaryotes and the third is found in yeast. As a special case of methylotrophs, various amines can be used as carbon sources in trimethylamine metabolism.

Serine biosynthesis, glycerate-3P => serine (module M00020, complete in this genome)
(1) 3-Phospho-D-glycerate => 3-Phosphonooxypyruvate. 3-Phospho-D-glycerate + NAD+ <=> 3-Phosphonooxypyruvate + NADH + H+ (R01513, EC 1.1.1.95). Catalysed by D-3-phosphoglycerate dehydrogenase / 2-oxoglutarate reductase: serA (NLZ15_03655).
(2) 3-Phosphonooxypyruvate => O-Phospho-L-serine. O-Phospho-L-serine + 2-Oxoglutarate <=> 3-Phosphonooxypyruvate + L-Glutamate (R04173, EC 2.6.1.52). Catalysed by phosphoserine aminotransferase: serC (NLZ15_13845).
(3) O-Phospho-L-serine => L-Serine. O-Phospho-L-serine + H2O <=> L-Serine + Orthophosphate (R00582, EC 3.1.3.3). Catalysed by phosphoserine phosphatase: serB (NLZ15_19050).

Formaldehyde assimilation, serine pathway (module M00346, partly present)
(1) Glycine => L-Serine. 5,10-Methylenetetrahydrofolate + Glycine + H2O <=> Tetrahydrofolate + L-Serine (R00945, EC 2.1.2.1). Catalysed by glycine hydroxymethyltransferase: NLZ15_16350.
(2) L-Serine => Hydroxypyruvate. Reaction R00588. No gene is listed for this step.
(3) Hydroxypyruvate => D-Glycerate. D-Glycerate + NAD+ <=> Hydroxypyruvate + NADH + H+ (R01388, EC 1.1.1.29). Catalysed by glycerate dehydrogenase: NLZ15_05135.
(4) D-Glycerate => 2-Phospho-D-glycerate. D-Glycerate + ATP <=> 2-Phospho-D-glycerate + ADP (R08572, EC 2.7.1.165). Catalysed by glycerate 2-kinase: NLZ15_10565.
(5) 2-Phospho-D-glycerate <=> Phosphoenolpyruvate. 2-Phospho-D-glycerate <=> Phosphoenolpyruvate + H2O (R00658, EC 4.2.1.11). Catalysed by enolase 1/2/3: eno (NLZ15_04265).
(6) Phosphoenolpyruvate => Oxaloacetate. Orthophosphate + Oxaloacetate <=> H2O + Phosphoenolpyruvate + CO2 (R00345, EC 4.1.1.31). Catalysed by phosphoenolpyruvate carboxylase: ppc (NLZ15_21525).
(7) Oxaloacetate => (S)-Malate. (S)-Malate + NAD+ <=> Oxaloacetate + NADH + H+ (R00342, EC 1.1.1.37). Catalysed by malate dehydrogenase: mdh (NLZ15_02275).
(8) (S)-Malate => L-Malyl-CoA. Reaction R01256. No gene is listed for this step.
(9) L-Malyl-CoA => Glyoxylate. Reaction R00473. No gene is listed for this step.
(10) Glyoxylate => Glycine. Reaction R00588. No gene is listed for this step.

Formaldehyde assimilation, xylulose monophosphate pathway (module M00344, partly present)
(1) Formaldehyde => Glycerone. Reaction R01440. No gene is listed for this step.
(2) Glycerone => Glycerone phosphate. Reaction R01011. No gene is listed for this step.
(3) Glycerone phosphate <=> D-Fructose 1,6-bisphosphate. D-Fructose 1,6-bisphosphate <=> Glycerone phosphate + D-Glyceraldehyde 3-phosphate (R01068, EC 4.1.2.13). Catalysed by fructose-bisphosphate aldolase, class II: fbaA (NLZ15_03625), NLZ15_20410; fructose-bisphosphate aldolase, class I: fbaB (NLZ15_14350).
(4) D-Fructose 1,6-bisphosphate => D-Fructose 6-phosphate. D-Fructose 1,6-bisphosphate + H2O <=> D-Fructose 6-phosphate + Orthophosphate (R00762, EC 3.1.3.11). Catalysed by fructose-1,6-bisphosphatase II: glpX (NLZ15_21610); fructose-1,6-bisphosphatase I: fbp (NLZ15_19755).

Further reactions
  Acetate <=> Acetyl phosphate. ATP + Acetate <=> ADP + Acetyl phosphate (R00315, EC 2.7.2.1). Catalysed by acetate kinase: ackA (NLZ15_15400).
  Acetyl phosphate <=> Acetyl-CoA. Acetyl-CoA + Orthophosphate <=> CoA + Acetyl phosphate (R00230, EC 2.3.1.8). Catalysed by phosphate acetyltransferase: pta (NLZ15_15405).
  Acetate <=> Acetyl-CoA. ATP + Acetate + CoA <=> AMP + Diphosphate + Acetyl-CoA (R00235, EC 6.2.1.1). Catalysed by acetyl-CoA synthetase: acs (NLZ15_20480).
  (2R)-3-Sulfolactate => 3-Sulfopyruvate. (2R)-3-Sulfolactate + NAD+ <=> 3-Sulfopyruvate + NADH + H+ (R07136, EC 1.1.1.37). Catalysed by malate dehydrogenase: mdh.
  D-Fructose 6-phosphate => D-Fructose 1,6-bisphosphate. ATP + D-Fructose 6-phosphate <=> ADP + D-Fructose 1,6-bisphosphate (R00756, EC 2.7.1.11). Catalysed by 6-phosphofructokinase 1: pfkA (NLZ15_21670); 6-phosphofructokinase 2: pfkB (NLZ15_12140).
  L-Serine => 5,10-Methylenetetrahydromethanopterin. L-Serine + 5,6,7,8-Tetrahydromethanopterin <=> 5,10-Methylenetetrahydromethanopterin + Glycine + H2O (R09099, EC 2.1.2.1). Catalysed by glycine hydroxymethyltransferase: NLZ15_16350.
  2-Phospho-D-glycerate <=> 3-Phospho-D-glycerate (R01518, EC 5.4.2.11, 5.4.2.12). Catalysed by 2,3-bisphosphoglycerate-dependent phosphoglycerate mutase: gpmA (NLZ15_07335); 2,3-bisphosphoglycerate-independent phosphoglycerate mutase: gpmM (NLZ15_21725); 2,3-bisphosphoglycerate-dependent phosphoglycerate mutase: gpmB (NLZ15_02830).
  Formate => CO2. Formate + NAD+ <=> H+ + CO2 + NADH (R00519, EC 1.17.1.9). Catalysed by formate dehydrogenase major subunit: fdnG (NLZ15_00290); formate dehydrogenase iron-sulfur subunit: fdxH (NLZ15_00285); formate dehydrogenase subunit gamma: fdoI (NLZ15_00280).
  CO2 => Formate. CO2 + Hydrogen <=> Formate (R12754, EC 1.17.98.5). Catalysed by formate dehydrogenase (hydrogenase) / hydrogen-dependent carbon dioxide reductase: fdhF (NLZ15_06140), fdhF (NLZ15_06330), fdhF (NLZ15_13580).
  Pyruvate => Phosphoenolpyruvate. ATP + Pyruvate + H2O <=> AMP + Phosphoenolpyruvate + Orthophosphate (R00199, EC 2.7.9.2). Catalysed by pyruvate, water dikinase: ppsA (NLZ15_12020).
  S-(Hydroxymethyl)glutathione => S-Formylglutathione. S-(Hydroxymethyl)glutathione + NAD+ <=> S-Formylglutathione + NADH + H+ (R06983, EC 1.1.1.284). Catalysed by S-(hydroxymethyl)glutathione dehydrogenase / alcohol dehydrogenase: NLZ15_10095.
  S-Formylglutathione => Formate. S-Formylglutathione + H2O <=> Formate + Glutathione (R00527, EC 3.1.2.12). Catalysed by S-formylglutathione hydrolase: fghA (NLZ15_14570).
  Trimethylamine N-oxide => Trimethylamine. Trimethylamine + 2 Ferricytochrome c + H2O <=> Trimethylamine N-oxide + 2 Ferrocytochrome c + 2 H+ (R02560, EC 1.7.2.3). Catalysed by trimethylamine-N-oxide reductase (cytochrome c): NLZ15_13280.

Other genes on the map
  NLZ15_13285: NapC/NirT family cytochrome c [K07821]

Compounds on the reference map, across all species
CO2; Pyruvate; Acetyl-CoA; Acetate; Oxaloacetate; Glycine; Glyoxylate; Formate; L-Serine; Formaldehyde; Phosphoenolpyruvate; L-Tyrosine; D-Fructose 6-phosphate; Tetrahydrofolate; Glycerone phosphate; D-Glyceraldehyde 3-phosphate; Methanol; 5,10-Methylenetetrahydrofolate; (S)-Malate; Hydroxypyruvate; Glycerone; 3-Phospho-D-glycerate; D-Ribulose 5-phosphate; Methylamine; Acetyl phosphate; D-Xylulose 5-phosphate; CO; D-Glycerate; 2-Oxoadipate; D-Fructose 1,6-bisphosphate; Tyramine; Dimethylamine; Trimethylamine; Sulfoacetaldehyde; 2-Phospho-D-glycerate; Methanofuran; Coenzyme F420; Formylmethanofuran; O-Phospho-L-serine; S-Formylglutathione; N-Methyl-L-glutamate; Reduced coenzyme F420; Trimethylamine N-oxide; 5,6,7,8-Tetrahydromethanopterin; 5-Formyl-5,6,7,8-tetrahydromethanopterin; Methane; 3-Phosphonooxypyruvate; Coenzyme M; 2-(Methylthio)ethanesulfonate; 5,10-Methenyltetrahydromethanopterin; L-Malyl-CoA; 5,10-Methylenetetrahydromethanopterin; 5-Methyl-5,6,7,8-tetrahydromethanopterin; Coenzyme B; 5-Amino-6-(1-D-ribitylamino)uracil; Coenzyme M 7-mercaptoheptanoylthreonine-phosphate heterodisulfide; 3-Sulfopyruvate; D-arabino-Hex-3-ulose 6-phosphate; (2R)-O-Phospho-3-sulfolactate; (2R)-3-Sulfolactate; S-(Hydroxymethyl)glutathione; (R)-(Homo)2-citrate; 2-Oxopimelate; 2-Oxosuberate; 7-Oxoheptanoic acid; 7-Mercaptoheptanoic acid; 7-Mercaptoheptanoylthreonine; (-)-threo-Iso(homo)2-citrate; (R)-(Homo)3-citrate; (-)-threo-Iso(homo)3-citrate; 5-Methyl-H4SPT; Tetrahydrosarcinapterin; Coenzyme F420-3; Coenzyme F420-1; Coenzyme F420-0; 7,8-Didemethyl-8-hydroxy-5-deazariboflavin; (2S)-Lactyl-2-diphospho-5'-guanosine; (2S)-2-Phospholactate; cis-(Homo)2-aconitate; cis-(Homo)3-aconitate; gamma-Glutamyltyramine; (5-Formylfuran-3-yl)methyl phosphate; [5-(Aminomethyl)furan-3-yl]methyl phosphate; [5-(Aminomethyl)furan-3-yl]methyl diphosphate; (4-{4-[2-(gamma-L-Glutamylamino)ethyl]phenoxymethyl}furan-2-yl)methanamine; 5-Amino-5-(4-hydroxybenzyl)-6-(D-ribitylimino)-5,6-dihydrouracil; Dehydro coenzyme F420-0; Enolpyruvoyl-2-diphospho-5'-guanosine

Modules complete in this genome
  Serine biosynthesis, glycerate-3P => serine (M00020)

Related pathways
  Glycolysis / Gluconeogenesis; Pentose phosphate pathway; Glycine, serine and threonine metabolism; Lysine biosynthesis; Glyoxylate and dicarboxylate metabolism; Other carbon fixation pathways; Riboflavin metabolism; Folate biosynthesis; Nitrogen metabolism; Sulfur metabolism
